Organism: Pseudorhizobium banfieldiae NT-26, genome GCF_000967425.1 (Alphaproteobacteria); 1 of 27 orthologous groups of one pathway present.

- PilF, Type IV pilus assembly pilotin PilF, contains TPR repeats (COG3063): NT26_RS13220 (WP_052639381.1, 294 aa)
Not found in this genome: EpsS (COG6003), FimT (COG4970), GspC (COG3031), GspD (COG1450), GspE (COG2804), GspF (COG1459), GspL (COG4972), GspM (COG3166), GspN (COG6001), GspO (COG1989), GspO (COG2165), GspS (COG6002), ComE (COG4796), PulJ (COG4795), PilO (COG3167), FimV (COG3170), PilA (COG4969), PilE (COG4968), PilJ (COG6004), PilT (COG2805), PilV (COG4967), PilW (COG4966), PilX (COG4726), PilY1 (COG3419), PilX2 (COG6006), PilY2 (COG6005)

Pathway or system: Type II secretion/Type IV pili.
